Pathway: Chloroalkane and chloroalkene degradation - Microcystis sp. MC19
KEGG pathway miq00625
Organism: Microcystis sp. MC19 (Prokaryotes > Bacteria > Cyanobacteriota > Microcystis)
Genes are placed on KEGG's reference pathway by orthology. The organism may not use every step.
Only part of this genome's gene assignments is listed here.
Class: Metabolism > Xenobiotics biodegradation and metabolism

[Reactions]
  Chloroacetaldehyde => Chloroacetic acid. Chloroacetaldehyde + NAD+ + H2O <=> Chloroacetic acid + NADH + H+ (R05286, EC 1.2.1.3). Catalysed by aldehyde dehydrogenase (NAD+): B5D77_07320.
  trans-3-Chloro-2-propene-1-ol => trans-3-Chloroallyl aldehyde. trans-3-Chloro-2-propene-1-ol + NAD+ <=> trans-3-Chloroallyl aldehyde + NADH + H+ (R05233, EC 1.1.1.1). Catalysed by S-(hydroxymethyl)glutathione dehydrogenase / alcohol dehydrogenase: B5D77_05265; acetaldehyde dehydrogenase / alcohol dehydrogenase: B5D77_06675.
  trans-3-Chloroallyl aldehyde => trans-3-Chloroacrylic acid. trans-3-Chloroallyl aldehyde + H2O <=> trans-3-Chloroacrylic acid + 2 H+ (R05237, EC 1.2.1.3). Catalysed by aldehyde dehydrogenase (NAD+): B5D77_07320.
  cis-3-Chloro-2-propene-1-ol => cis-3-Chloroallyl aldehyde. cis-3-Chloro-2-propene-1-ol + NAD+ <=> cis-3-Chloroallyl aldehyde + NADH + H+ (R05234, EC 1.1.1.1). Catalysed by S-(hydroxymethyl)glutathione dehydrogenase / alcohol dehydrogenase: B5D77_05265; acetaldehyde dehydrogenase / alcohol dehydrogenase: B5D77_06675.
  cis-3-Chloroallyl aldehyde => cis-3-Chloroacrylic acid. cis-3-Chloroallyl aldehyde + H2O <=> cis-3-Chloroacrylic acid + 2 H+ (R05238, EC 1.2.1.3). Catalysed by aldehyde dehydrogenase (NAD+): B5D77_07320.
